Pathway: Peptidoglycan biosynthesis - Vibrio aquimaris
KEGG pathway vaq00550
Organism: Vibrio aquimaris (Prokaryotes > Bacteria > other Gammaproteobacteria > Vibrio)
Derived from the reference map by orthology, which does not show that the pathway is active here.
Only part of this genome's gene assignments is listed here.
Class: Metabolism > Glycan biosynthesis and metabolism

[Reactions]
UDP-N-acetyl-alpha-D-glucosamine => UDP-N-acetyl-3-(1-carboxyvinyl)-D-glucosamine. Phosphoenolpyruvate + UDP-N-acetyl-alpha-D-glucosamine <=> UDP-N-acetyl-3-(1-carboxyvinyl)-D-glucosamine + Orthophosphate (R00660, EC 2.5.1.7). Catalysed by UDP-N-acetylglucosamine 1-carboxyvinyltransferase: murA (FIV01_12915).
UDP-N-acetyl-3-(1-carboxyvinyl)-D-glucosamine => UDP-N-acetylmuramate. UDP-N-acetylmuramate + NAD+ <=> UDP-N-acetyl-3-(1-carboxyvinyl)-D-glucosamine + NADH + H+ (R03191, EC 1.3.1.98). Catalysed by UDP-N-acetylmuramate dehydrogenase: murB (FIV01_00840).
UDP-N-acetylmuramate => UDP-N-acetylmuramoyl-L-alanine. ATP + UDP-N-acetylmuramate + L-Alanine <=> ADP + Orthophosphate + UDP-N-acetylmuramoyl-L-alanine (R03193, EC 6.3.2.8). Catalysed by UDP-N-acetylmuramate--alanine ligase: murC (FIV01_11775).
UDP-N-acetylmuramoyl-L-alanine => UDP-N-acetylmuramoyl-L-alanyl-D-glutamate. ATP + UDP-N-acetylmuramoyl-L-alanine + D-Glutamate <=> ADP + Orthophosphate + UDP-N-acetylmuramoyl-L-alanyl-D-glutamate (R02783, EC 6.3.2.9). Catalysed by UDP-N-acetylmuramoylalanine--D-glutamate ligase: murD (FIV01_11790).
UDP-N-acetylmuramoyl-L-alanyl-gamma-D-glutamyl-L-lysine + D-Alanyl-D-alanine => UDPMurNAc(oyl-L-Ala-D-gamma-Glu-L-Lys-D-Ala-D-Ala). ATP + UDP-N-acetylmuramoyl-L-alanyl-gamma-D-glutamyl-L-lysine + D-Alanyl-D-alanine <=> ADP + Orthophosphate + UDPMurNAc(oyl-L-Ala-D-gamma-Glu-L-Lys-D-Ala-D-Ala) (R04573, EC 6.3.2.10). Catalysed by UDP-N-acetylmuramoyl-tripeptide--D-alanyl-D-alanine ligase: murF (FIV01_11800).
UDPMurNAc(oyl-L-Ala-D-gamma-Glu-L-Lys-D-Ala-D-Ala) + di-trans,poly-cis-Undecaprenyl phosphate => MurAc(oyl-L-Ala-D-gamma-Glu-L-Lys-D-Ala-D-Ala)-diphospho-undecaprenol. UDPMurNAc(oyl-L-Ala-D-gamma-Glu-L-Lys-D-Ala-D-Ala) + di-trans,poly-cis-Undecaprenyl phosphate <=> UMP + MurAc(oyl-L-Ala-D-gamma-Glu-L-Lys-D-Ala-D-Ala)-diphospho-undecaprenol (R05629, EC 2.7.8.13). Catalysed by phospho-N-acetylmuramoyl-pentapeptide-transferase: mraY (FIV01_11795).
MurAc(oyl-L-Ala-D-gamma-Glu-L-Lys-D-Ala-D-Ala)-diphospho-undecaprenol => Undecaprenyl-diphospho-N-acetylmuramoyl-(N-acetylglucosamine)-L-alanyl-gamma-D-glutamyl-L-lysyl-D-alanyl-D-alanine. MurAc(oyl-L-Ala-D-gamma-Glu-L-Lys-D-Ala-D-Ala)-diphospho-undecaprenol + UDP-N-acetyl-alpha-D-glucosamine <=> Undecaprenyl-diphospho-N-acetylmuramoyl-(N-acetylglucosamine)-L-alanyl-gamma-D-glutamyl-L-lysyl-D-alanyl-D-alanine + UDP (R05662, EC 2.4.1.227). Catalysed by UDP-N-acetylglucosamine--N-acetylmuramyl-(pentapeptide) pyrophosphoryl-undecaprenol N-acetylglucosamine transferase: murG (FIV01_11780).
UDP-N-acetylmuramoyl-L-alanyl-D-glutamate => UDP-N-acetylmuramoyl-L-alanyl-gamma-D-glutamyl-meso-2,6-diaminopimelate. ATP + UDP-N-acetylmuramoyl-L-alanyl-D-glutamate + meso-2,6-Diaminoheptanedioate <=> ADP + Orthophosphate + UDP-N-acetylmuramoyl-L-alanyl-gamma-D-glutamyl-meso-2,6-diaminopimelate (R02788, EC 6.3.2.13). Catalysed by UDP-N-acetylmuramoyl-L-alanyl-D-glutamate--2,6-diaminopimelate ligase: murE (FIV01_11805).
UDP-N-acetylmuramoyl-L-alanyl-gamma-D-glutamyl-meso-2,6-diaminopimelate + D-Alanyl-D-alanine => UDP-N-acetylmuramoyl-L-alanyl-D-glutamyl-6-carboxy-L-lysyl-D-alanyl-D-alanine. ATP + UDP-N-acetylmuramoyl-L-alanyl-gamma-D-glutamyl-meso-2,6-diaminopimelate + D-Alanyl-D-alanine <=> ADP + Orthophosphate + UDP-N-acetylmuramoyl-L-alanyl-D-glutamyl-6-carboxy-L-lysyl-D-alanyl-D-alanine (R04617, EC 6.3.2.10). Catalysed by UDP-N-acetylmuramoyl-tripeptide--D-alanyl-D-alanine ligase: murF.
UDP-N-acetylmuramoyl-L-alanyl-D-glutamyl-6-carboxy-L-lysyl-D-alanyl-D-alanine + di-trans,poly-cis-Undecaprenyl phosphate => Undecaprenyl-diphospho-N-acetylmuramoyl-L-alanyl-D-glutamyl-meso-2,6-diaminopimeloyl-D-alanyl-D-alanine. UDP-N-acetylmuramoyl-L-alanyl-D-glutamyl-6-carboxy-L-lysyl-D-alanyl-D-alanine + di-trans,poly-cis-Undecaprenyl phosphate <=> UMP + Undecaprenyl-diphospho-N-acetylmuramoyl-L-alanyl-D-glutamyl-meso-2,6-diaminopimeloyl-D-alanyl-D-alanine (R05630, EC 2.7.8.13). Catalysed by phospho-N-acetylmuramoyl-pentapeptide-transferase: mraY.
Undecaprenyl-diphospho-N-acetylmuramoyl-L-alanyl-D-glutamyl-meso-2,6-diaminopimeloyl-D-alanyl-D-alanine => Undecaprenyl-diphospho-N-acetylmuramoyl-(N-acetylglucosamine)-L-alanyl-D-glutamyl-meso-2,6-diaminopimeloyl-D-alanyl-D-alanine. Undecaprenyl-diphospho-N-acetylmuramoyl-L-alanyl-D-glutamyl-meso-2,6-diaminopimeloyl-D-alanyl-D-alanine + UDP-N-acetyl-alpha-D-glucosamine <=> Undecaprenyl-diphospho-N-acetylmuramoyl-(N-acetylglucosamine)-L-alanyl-D-glutamyl-meso-2,6-diaminopimeloyl-D-alanyl-D-alanine + UDP (R05032, EC 2.4.1.227). Catalysed by UDP-N-acetylglucosamine--N-acetylmuramyl-(pentapeptide) pyrophosphoryl-undecaprenol N-acetylglucosamine transferase: murG.
UDP-N-acetyl-3-(1-carboxyvinyl)-D-glucosamine => UDP-N-acetylmuramate. UDP-N-acetylmuramate + NADP+ <=> UDP-N-acetyl-3-(1-carboxyvinyl)-D-glucosamine + NADPH + H+ (R03192, EC 1.3.1.98). Catalysed by UDP-N-acetylmuramate dehydrogenase: murB.
D-Alanine <=> D-Alanyl-D-alanine. ATP + 2 D-Alanine <=> ADP + Orthophosphate + D-Alanyl-D-alanine (R01150, EC 6.3.2.4). Catalysed by D-alanine-D-alanine ligase: ddl (FIV01_15735).
trans,trans-Farnesyl diphosphate => di-trans,poly-cis-Undecaprenyl diphosphate. trans,trans-Farnesyl diphosphate + 8 Isopentenyl diphosphate <=> di-trans,poly-cis-Undecaprenyl diphosphate + 8 Diphosphate (R06447, EC 2.5.1.31). Catalysed by undecaprenyl diphosphate synthase: ispU (FIV01_11220).
di-trans,poly-cis-Undecaprenyl diphosphate => di-trans,poly-cis-Undecaprenyl phosphate. di-trans,poly-cis-Undecaprenyl diphosphate + H2O <=> di-trans,poly-cis-Undecaprenyl phosphate + Orthophosphate (R05627, EC 3.6.1.27). Catalysed by undecaprenyl-diphosphatase: uppP (FIV01_12475).

[Other genes on the map]
ftsI (FIV01_11810): Peptidoglycan synthase FtsI precursor [K03587; EC 3.4.16.4]
ftsW (FIV01_11785): peptidoglycan glycosyltransferase [K03588; EC 2.4.99.28]
mrcB (FIV01_12245): Penicillin-binding protein 1B [K05365; EC 2.4.99.28, 3.4.16.4]
mrcA (FIV01_01120): Penicillin-binding protein 1A [K05366; EC 2.4.99.28, 3.4.16.4]
spoVD (FIV01_03565): Stage V sporulation protein D [K05515; EC 3.4.16.4]
pbp (FIV01_18405): Beta-lactam-inducible penicillin-binding protein [K05515; EC 3.4.16.4]
mrdB (FIV01_03560): peptidoglycan glycosyltransferase [K05837; EC 2.4.99.28]
dacA1 (FIV01_03550): D-alanyl-D-alanine carboxypeptidase DacA precursor [K07258; EC 3.4.16.4]
dacA2 (FIV01_17060): D-alanyl-D-alanine carboxypeptidase DacA precursor [K07258; EC 3.4.16.4]
dacB (FIV01_12110): D-alanyl-D-alanine carboxypeptidase DacB precursor [K07259; EC 3.4.16.4, 3.4.21.-]
